A KEGG organism pathway
Organism: Kibdelosporangium phytohabitans (Prokaryotes > Bacteria > Actinomycetota > Kibdelosporangium)
Genes are placed on KEGG's reference pathway by orthology. The organism may not use every step.

Genes:
  AOZ06_00105: peptidylprolyl isomerase [K03767; EC 5.2.1.8]

This pathway is Viral life cycle - HIV-1 - Kibdelosporangium phytohabitans.
KEGG pathway kphy03250
Class: Genetic Information Processing > Information processing in viruses
